Pathway: Methane metabolism - Leptospira cinconiae
KEGG pathway lcin00680
Organism: Leptospira cinconiae (Prokaryotes > Bacteria > Spirochaetota > Leptospira)
Projected from a reference pathway through KEGG orthologs, so not all of it need apply to this organism.
Only part of this genome's gene assignments is listed here.
Class: Metabolism > Energy metabolism

Serine biosynthesis, glycerate-3P => serine (module M00020, complete in this genome):
1. 3-Phospho-D-glycerate => 3-Phosphonooxypyruvate. 3-Phospho-D-glycerate + NAD+ <=> 3-Phosphonooxypyruvate + NADH + H+ (R01513, EC 1.1.1.95). Catalysed by D-3-phosphoglycerate dehydrogenase / 2-oxoglutarate reductase: serA (AB3N61_07685).
2. 3-Phosphonooxypyruvate => O-Phospho-L-serine. O-Phospho-L-serine + 2-Oxoglutarate <=> 3-Phosphonooxypyruvate + L-Glutamate (R04173, EC 2.6.1.52). Catalysed by phosphoserine aminotransferase: serC (AB3N61_15875).
3. O-Phospho-L-serine => L-Serine. O-Phospho-L-serine + H2O <=> L-Serine + Orthophosphate (R00582, EC 3.1.3.3). Catalysed by phosphoserine phosphatase: serB (AB3N61_08225).

Further reactions:
- Glycine => L-Serine. 5,10-Methylenetetrahydrofolate + Glycine + H2O <=> Tetrahydrofolate + L-Serine (R00945, EC 2.1.2.1). Catalysed by glycine hydroxymethyltransferase: glyA (AB3N61_12345).
- 2-Phospho-D-glycerate <=> Phosphoenolpyruvate. 2-Phospho-D-glycerate <=> Phosphoenolpyruvate + H2O (R00658, EC 4.2.1.11). Catalysed by enolase 1/2/3: eno (AB3N61_07605).
- Acetate <=> Acetyl-CoA. ATP + Acetate + CoA <=> AMP + Diphosphate + Acetyl-CoA (R00235, EC 6.2.1.1). Catalysed by acetyl-CoA synthetase: acs (AB3N61_00610).
- D-Fructose 1,6-bisphosphate => D-Fructose 6-phosphate. D-Fructose 1,6-bisphosphate + H2O <=> D-Fructose 6-phosphate + Orthophosphate (R00762, EC 3.1.3.11). Catalysed by fructose-1,6-bisphosphatase I: fbp (AB3N61_08545).
- L-Serine => 5,10-Methylenetetrahydromethanopterin. L-Serine + 5,6,7,8-Tetrahydromethanopterin <=> 5,10-Methylenetetrahydromethanopterin + Glycine + H2O (R09099, EC 2.1.2.1). Catalysed by glycine hydroxymethyltransferase: glyA.
- 2-Phospho-D-glycerate <=> 3-Phospho-D-glycerate (R01518, EC 5.4.2.12). Catalysed by 2,3-bisphosphoglycerate-independent phosphoglycerate mutase: gpmI (AB3N61_01720).

Modules complete in this genome:
- Serine biosynthesis, glycerate-3P => serine (M00020)
